Carbohydrates and related molecules in Geodermatophilus saharensis DSM 45423
Subsystem of EMBL GEMs Geodermatophilus saharensis DSM 45423, a genome-scale metabolic model of Geodermatophilus saharensis DSM 45423. It holds 8 reactions and 5 genes.
The model file names no subsystems; reactions are grouped by the subsystem or pathway that their identifiers have in BiGG, VMH, KEGG or MetaCyc, so a group may be only a fragment of its pathway.

1. Aldehyde dehydrogenase  propanal  NAD (ALDD3)
   H2O + Nicotinamide adenine dinucleotide + Propanal => 2 H+ + Nicotinamide adenine dinucleotide - reduced + Propionate (n-C3:0)  (cytosol)
   Genes: WP_089402187.1

2. Arabinose reductase (ARABRr), EC 1.1.1.2, 1.1.1.21
   L-Arabinose + H+ + Nicotinamide adenine dinucleotide phosphate - reduced <=> Nicotinamide adenine dinucleotide phosphate + L Arabinitol  (cytosol)
   Genes: WP_089402845.1

3. Gluconokinase (GNKr), EC 2.7.1.12
   ATP + D Gluconate => 6-Phospho-D-gluconate + ADP + H+  (cytosol)
   Genes: WP_089405576.1

4. Inositol catabolic reactions  lumped (INSCR)
   ATP + 2-Inosose => ADP + Dihydroxyacetone phosphate + 2 H+ + Malonate semialdehyde  (cytosol)

5. Alpha N arabinofuranosidase (LAAF)
   3 H2O + Alpha L Arabinan => 3 L-Arabinose  (extracellular space)
   Genes: WP_089403898.1

6. Methyl cis aconitase (MCA)
   2-Methylcitrate <=> Methylisocitrate  (cytosol)

7. Maltodextrin glucosidase  dextrin (MLTG6)
   2 H2O + Dextrin => 2 D-Glucose  (cytosol)
   Genes: WP_089402771.1

8. B phosphoglucomutase (PGMT_B), EC 5.4.2.6
   Beta D glucose 6 phosphate <=> Beta D Glucose 1 phosphate  (cytosol)

Genes: WP_089402187.1, WP_089402845.1, WP_089405576.1, WP_089403898.1, WP_089402771.1